One subsystem of EMBL GEMs Herbaspirillum hiltneri N3, a genome-scale metabolic model of Herbaspirillum hiltneri N3: 9 reactions and 13 genes.
The model file names no subsystems; reactions are grouped by the subsystem or pathway that their identifiers have in BiGG, VMH, KEGG or MetaCyc, so a group may be only a fragment of its pathway.

1. D-serine dehydrogenase
   Nicotinamide adenine dinucleotide phosphate + D-Serine <=> 2-Aminomalonate semialdehyde + H+ + Nicotinamide adenine dinucleotide phosphate - reduced  (cytosol)
   Genes: WP_053200708.1

2. L-serine dehydrogenase, EC 1.1.1.276
   Nicotinamide adenine dinucleotide phosphate + L-Serine <=> 2-Aminomalonate semialdehyde + H+ + Nicotinamide adenine dinucleotide phosphate - reduced  (cytosol)
   Genes: WP_053196307.1 or WP_053200708.1

3. Glycerate kinase, EC 2.7.1.31
   ATP + (R)-Glycerate => D-Glycerate 2-phosphate + ADP + H+  (cytosol)
   Genes: WP_053196695.1

4. Phosphoglycerate dehydrogenase, EC 1.1.1.95
   3-Phospho-D-glycerate + Nicotinamide adenine dinucleotide => 3-Phosphohydroxypyruvate + H+ + Nicotinamide adenine dinucleotide - reduced  (cytosol)
   Genes: WP_053195233.1 or WP_053195244.1 or WP_053196526.1

5. Phosphoserine transaminase, EC 2.6.1.52
   3-Phosphohydroxypyruvate + L-Glutamate => 2-Oxoglutarate + O-Phospho-L-serine  (cytosol)
   Genes: WP_053200684.1

6. Phosphoserine phosphatase (L-serine), EC 3.1.3.3
   H2O + O-Phospho-L-serine => Phosphate + L-Serine  (cytosol)
   Genes: WP_053195891.1 or WP_053197273.1

7. Glycine hydroxymethyltransferase, reversible, EC 2.1.2.1
   L-Serine + 5,6,7,8-Tetrahydrofolate <=> Glycine + H2O + 5,10-Methylenetetrahydrofolate  (cytosol)
   Genes: WP_053200706.1

8. Glycine C-acetyltransferase, EC 2.3.1.37
   Acetyl-CoA + Glycine <=> L-2-Amino-3-oxobutanoate + Coenzyme A  (cytosol)

9. L-serine deaminase, EC 4.3.1.19
   L-Serine => Ammonium + Pyruvate  (cytosol)
   Genes: WP_053194691.1 or WP_053195086.1 or WP_053199607.1

Subsystem: Glycine and Serine Metabolism